Organism: Streptomyces benahoarensis. Proteins placed by automatic annotation (unreviewed entries).

Member: molybdopterin molybdotransferase (EC 2.10.1.1). Genes: FNZ23_17280 (A0A553ZA33), FNZ23_13655 (A0A553ZGX3)
  adenylyl-molybdopterin + molybdate = Mo-molybdopterin + AMP + H(+) [RHEA:35047]
Member: GTP 3',8-cyclase (EC 4.1.99.22). Genes: moaA (FNZ23_17810, A0A553Z8Q3)
  GTP + AH2 + S-adenosyl-L-methionine = (8S)-3',8-cyclo-7,8-dihydroguanosine 5'-triphosphate + 5'-deoxyadenosine + L-methionine + A + H(+) [RHEA:49576]
Member: cyclic pyranopterin monophosphate synthase (EC 4.6.1.17). Genes: moaC (FNZ23_13660, A0A553ZGW7)
  (8S)-3',8-cyclo-7,8-dihydroguanosine 5'-triphosphate = cyclic pyranopterin phosphate + diphosphate [RHEA:49580]
Other members. Genes: FNZ23_13665 (A0A553ZGW6)

Pathway: molybdopterin biosynthesis (cofactor biosynthesis) in Streptomyces benahoarensis.
